phaeogem Hapterophycus canaliculatus MALE, a genome-scale metabolic model of Hapterophycus canaliculatus: subsystems with one or two reactions (part 4 of 23)

2'-deoxy-alpha-D-ribose 1-phosphate degradation
1. acetaldehyde:NAD+ oxidoreductase (CoA-acetylating) (ACETALD-DEHYDROG-RXN)
   acetaldehyde + CoA + NAD+ ⇌ NADH + acetyl-CoA + H+  (cytosol)
   Genes: (H_canaliculatus_M_contigs28663_1_1) or (H_canaliculatus_M_contigs75056_1_1)
2. D-deoxyribose 1,5-phosphomutase (D-PPENTOMUT-RXN)
   2-deoxy-α-D-ribose 1-phosphate ⇌ 2-deoxy-D-ribose 5-phosphate  (cytosol)
   Genes: (H_canaliculatus_M_contigs32088_1_1 and H_canaliculatus_M_contigs57639_1_1 and H_canaliculatus_M_contigs40547_1_1 and H_canaliculatus_M_contigs14832_1_1) or (H_canaliculatus_M_contigs32088_1_1 and H_canaliculatus_M_contigs14832_1_1) or (H_canaliculatus_M_contigs40547_1_1) or (H_canaliculatus_M_contigs32088_1_1) or (H_canaliculatus_M_contigs14832_1_1)

triethylamine degradation
1. acetaldehyde:NAD+ oxidoreductase (CoA-acetylating) (ACETALD-DEHYDROG-RXN)
   acetaldehyde + CoA + NAD+ ⇌ NADH + acetyl-CoA + H+  (cytosol)
   Genes: (H_canaliculatus_M_contigs28663_1_1) or (H_canaliculatus_M_contigs75056_1_1)

L-threonine degradation IV
1. L-Threonine acetaldehyde-lyase (THREONINE-ALDOLASE-RXN)
   L-threonine ⇌ glycine + acetaldehyde  (cytosol)
   Genes: (H_canaliculatus_M_contigs7251_1_1) or (H_canaliculatus_M_contigs39_2_1) or (H_canaliculatus_M_contigs39_2_1 and H_canaliculatus_M_contigs7251_1_1)
2. acetaldehyde:NAD+ oxidoreductase (CoA-acetylating) (ACETALD-DEHYDROG-RXN)
   acetaldehyde + CoA + NAD+ ⇌ NADH + acetyl-CoA + H+  (cytosol)
   Genes: (H_canaliculatus_M_contigs28663_1_1) or (H_canaliculatus_M_contigs75056_1_1)

ethanol degradation I
1. Ethanol:NAD+ oxidoreductase (ALCOHOL-DEHYDROG-RXN)
   ethanol + NAD+ ⇌ acetaldehyde + NADH + H+  (cytosol)
   Genes: (H_canaliculatus_M_contigs8631_1_1) or (H_canaliculatus_M_contigs6978_2_1) or (H_canaliculatus_M_contigs65872_1_1) or (H_canaliculatus_M_contigs66230_1_1) or (H_canaliculatus_M_contigs6870_1_1 and H_canaliculatus_M_contigs65872_1_1 and H_canaliculatus_M_contigs27233_1_1) or (H_canaliculatus_M_contigs6978_2_1 and H_canaliculatus_M_contigs20162_1_1 and H_canaliculatus_M_contigs1992_1_1) or (H_canaliculatus_M_contigs28663_1_1) or (H_canaliculatus_M_contigs40404_1_1) or (H_canaliculatus_M_contigs16118_1_1 and H_canaliculatus_M_contigs5152_1_1 and H_canaliculatus_M_contigs8631_1_1) or (H_canaliculatus_M_contigs75203_1_1) or (H_canaliculatus_M_contigs443_1_1) or (H_canaliculatus_M_contigs16118_1_1) or (H_canaliculatus_M_contigs18084_1_1) or (H_canaliculatus_M_contigs20162_1_1) or (H_canaliculatus_M_contigs1992_1_1) or (H_canaliculatus_M_contigs6870_1_1 and H_canaliculatus_M_contigs27233_1_1) or (H_canaliculatus_M_contigs5152_1_1 and H_canaliculatus_M_contigs8631_1_1) or (H_canaliculatus_M_contigs6870_1_1) or (H_canaliculatus_M_contigs27233_1_1) or (H_canaliculatus_M_contigs22592_1_2) or (H_canaliculatus_M_contigs31364_1_1)
2. acetaldehyde:NAD+ oxidoreductase (CoA-acetylating) (ACETALD-DEHYDROG-RXN)
   acetaldehyde + CoA + NAD+ ⇌ NADH + acetyl-CoA + H+  (cytosol)
   Genes: (H_canaliculatus_M_contigs28663_1_1) or (H_canaliculatus_M_contigs75056_1_1)

sulfoacetaldehyde degradation IV
1. acetaldehyde:NAD+ oxidoreductase (CoA-acetylating) (ACETALD-DEHYDROG-RXN)
   acetaldehyde + CoA + NAD+ ⇌ NADH + acetyl-CoA + H+  (cytosol)
   Genes: (H_canaliculatus_M_contigs28663_1_1) or (H_canaliculatus_M_contigs75056_1_1)

2-hydroxypenta-2,4-dienoate degradation
1. acetaldehyde:NAD+ oxidoreductase (CoA-acetylating) (ACETALD-DEHYDROG-RXN)
   acetaldehyde + CoA + NAD+ ⇌ NADH + acetyl-CoA + H+  (cytosol)
   Genes: (H_canaliculatus_M_contigs28663_1_1) or (H_canaliculatus_M_contigs75056_1_1)

ethanol degradation III
1. Acetaldehyde:NAD+ oxidoreductase (RXN66-3)
   acetaldehyde + H2O + NAD+ → acetate + NADH + 2 H+  (cytosol)
   Genes: (H_canaliculatus_M_contigs21655_1_1) or (H_canaliculatus_M_contigs4012_1_1) or (H_canaliculatus_M_contigs46828_1_1 and H_canaliculatus_M_contigs18520_1_1) or (H_canaliculatus_M_contigs201_4_1) or (H_canaliculatus_M_contigs39_1_1 and H_canaliculatus_M_contigs39139_1_1) or (H_canaliculatus_M_contigs57639_1_1) or (H_canaliculatus_M_contigs69244_1_1 and H_canaliculatus_M_contigs10575_1_1 and H_canaliculatus_M_contigs14629_1_1) or (H_canaliculatus_M_contigs18869_1_1 and H_canaliculatus_M_contigs21006_1_2) or (H_canaliculatus_M_contigs46828_1_1) or (H_canaliculatus_M_contigs5431_1_1) or (H_canaliculatus_M_contigs69244_1_1 and H_canaliculatus_M_contigs14629_1_1) or (H_canaliculatus_M_contigs18869_1_1) or (H_canaliculatus_M_contigs39_1_1) or (H_canaliculatus_M_contigs21655_1_1 and H_canaliculatus_M_contigs4012_1_1) or (H_canaliculatus_M_contigs18520_1_1) or (H_canaliculatus_M_contigs19065_1_1 and H_canaliculatus_M_contigs5431_1_1 and H_canaliculatus_M_contigs10575_1_1 and H_canaliculatus_M_contigs69244_1_1 and H_canaliculatus_M_contigs14629_1_1) or (H_canaliculatus_M_contigs1142_1_1 and H_canaliculatus_M_contigs22475_2_2) or (H_canaliculatus_M_contigs14629_1_1) or (H_canaliculatus_M_contigs19065_1_1) or (H_canaliculatus_M_contigs5431_1_1 and H_canaliculatus_M_contigs19065_1_1) or (H_canaliculatus_M_contigs69244_1_1) or (H_canaliculatus_M_contigs23484_2_1 and H_canaliculatus_M_contigs22382_1_1 and H_canaliculatus_M_contigs23427_1_1) or (H_canaliculatus_M_contigs13198_1_1) or (H_canaliculatus_M_contigs10575_1_1) or (H_canaliculatus_M_contigs21609_1_1) or (H_canaliculatus_M_contigs37373_1_1 and H_canaliculatus_M_contigs272_2_1) or (H_canaliculatus_M_contigs272_2_1) or (H_canaliculatus_M_contigs40547_1_1)
2. Acetate:CoA ligase (AMP-forming) (ACETATE--COA-LIGASE-RXN)
   CoA + acetate + ATP ⇌ acetyl-CoA + diphosphate + AMP  (cytosol)
   Genes: (H_canaliculatus_M_contigs53347_1_1 and H_canaliculatus_M_contigs16008_1_1) or (H_canaliculatus_M_contigs8298_1_2) or (H_canaliculatus_M_contigs50283_1_1) or (H_canaliculatus_M_contigs60808_1_1) or (H_canaliculatus_M_contigs53347_1_1) or (H_canaliculatus_M_contigs16008_1_1) or (H_canaliculatus_M_contigs44324_1_1) or (H_canaliculatus_M_contigs21954_1_1) or (H_canaliculatus_M_contigs73384_1_1) or (H_canaliculatus_M_contigs21954_1_1 and H_canaliculatus_M_contigs53347_1_1 and H_canaliculatus_M_contigs16008_1_1) or (H_canaliculatus_M_contigs14952_1_1) or (H_canaliculatus_M_contigs50283_1_1 and H_canaliculatus_M_contigs16008_2_1) or (H_canaliculatus_M_contigs2958_1_1) or (H_canaliculatus_M_contigs8298_1_2 and H_canaliculatus_M_contigs14952_1_1 and H_canaliculatus_M_contigs39500_1_1 and H_canaliculatus_M_contigs44324_1_1) or (H_canaliculatus_M_contigs42254_1_1)

acetate conversion to acetyl-CoA
1. Acetate:CoA ligase (AMP-forming) (ACETATE--COA-LIGASE-RXN)
   CoA + acetate + ATP ⇌ acetyl-CoA + diphosphate + AMP  (cytosol)
   Genes: (H_canaliculatus_M_contigs53347_1_1 and H_canaliculatus_M_contigs16008_1_1) or (H_canaliculatus_M_contigs8298_1_2) or (H_canaliculatus_M_contigs50283_1_1) or (H_canaliculatus_M_contigs60808_1_1) or (H_canaliculatus_M_contigs53347_1_1) or (H_canaliculatus_M_contigs16008_1_1) or (H_canaliculatus_M_contigs44324_1_1) or (H_canaliculatus_M_contigs21954_1_1) or (H_canaliculatus_M_contigs73384_1_1) or (H_canaliculatus_M_contigs21954_1_1 and H_canaliculatus_M_contigs53347_1_1 and H_canaliculatus_M_contigs16008_1_1) or (H_canaliculatus_M_contigs14952_1_1) or (H_canaliculatus_M_contigs50283_1_1 and H_canaliculatus_M_contigs16008_2_1) or (H_canaliculatus_M_contigs2958_1_1) or (H_canaliculatus_M_contigs8298_1_2 and H_canaliculatus_M_contigs14952_1_1 and H_canaliculatus_M_contigs39500_1_1 and H_canaliculatus_M_contigs44324_1_1) or (H_canaliculatus_M_contigs42254_1_1)

PWY-8328
1. Acetate:CoA ligase (AMP-forming) (ACETATE--COA-LIGASE-RXN)
   CoA + acetate + ATP ⇌ acetyl-CoA + diphosphate + AMP  (cytosol)
   Genes: (H_canaliculatus_M_contigs53347_1_1 and H_canaliculatus_M_contigs16008_1_1) or (H_canaliculatus_M_contigs8298_1_2) or (H_canaliculatus_M_contigs50283_1_1) or (H_canaliculatus_M_contigs60808_1_1) or (H_canaliculatus_M_contigs53347_1_1) or (H_canaliculatus_M_contigs16008_1_1) or (H_canaliculatus_M_contigs44324_1_1) or (H_canaliculatus_M_contigs21954_1_1) or (H_canaliculatus_M_contigs73384_1_1) or (H_canaliculatus_M_contigs21954_1_1 and H_canaliculatus_M_contigs53347_1_1 and H_canaliculatus_M_contigs16008_1_1) or (H_canaliculatus_M_contigs14952_1_1) or (H_canaliculatus_M_contigs50283_1_1 and H_canaliculatus_M_contigs16008_2_1) or (H_canaliculatus_M_contigs2958_1_1) or (H_canaliculatus_M_contigs8298_1_2 and H_canaliculatus_M_contigs14952_1_1 and H_canaliculatus_M_contigs39500_1_1 and H_canaliculatus_M_contigs44324_1_1) or (H_canaliculatus_M_contigs42254_1_1)

cis-genanyl-CoA degradation
1. Acetate:CoA ligase (AMP-forming) (ACETATE--COA-LIGASE-RXN)
   CoA + acetate + ATP ⇌ acetyl-CoA + diphosphate + AMP  (cytosol)
   Genes: (H_canaliculatus_M_contigs53347_1_1 and H_canaliculatus_M_contigs16008_1_1) or (H_canaliculatus_M_contigs8298_1_2) or (H_canaliculatus_M_contigs50283_1_1) or (H_canaliculatus_M_contigs60808_1_1) or (H_canaliculatus_M_contigs53347_1_1) or (H_canaliculatus_M_contigs16008_1_1) or (H_canaliculatus_M_contigs44324_1_1) or (H_canaliculatus_M_contigs21954_1_1) or (H_canaliculatus_M_contigs73384_1_1) or (H_canaliculatus_M_contigs21954_1_1 and H_canaliculatus_M_contigs53347_1_1 and H_canaliculatus_M_contigs16008_1_1) or (H_canaliculatus_M_contigs14952_1_1) or (H_canaliculatus_M_contigs50283_1_1 and H_canaliculatus_M_contigs16008_2_1) or (H_canaliculatus_M_contigs2958_1_1) or (H_canaliculatus_M_contigs8298_1_2 and H_canaliculatus_M_contigs14952_1_1 and H_canaliculatus_M_contigs39500_1_1 and H_canaliculatus_M_contigs44324_1_1) or (H_canaliculatus_M_contigs42254_1_1)

2-deoxy-D-ribose degradation II
1. Acetoacetate:CoA ligase (AMP-forming) (ACETOACETATE--COA-LIGASE-RXN)
   CoA + acetoacetate + ATP → acetoacetyl-CoA + diphosphate + AMP  (cytosol)
   Genes: (H_canaliculatus_M_contigs46135_1_1) or (H_canaliculatus_M_contigs14528_1_3) or (H_canaliculatus_M_contigs13009_1_1 and H_canaliculatus_M_contigs14528_1_3 and H_canaliculatus_M_contigs46135_1_1)
2. Acetyl-CoA:acetyl-CoA C-acetyltransferase (ACETYL-COA-ACETYLTRANSFER-RXN)
   2 acetyl-CoA ⇌ acetoacetyl-CoA + CoA  (cytosol)
   Genes: (H_canaliculatus_M_contigs3756_2_1) or (H_canaliculatus_M_contigs28832_1_2) or (H_canaliculatus_M_contigs64978_1_1 and H_canaliculatus_M_contigs7814_1_1 and H_canaliculatus_M_contigs7814_2_1) or (H_canaliculatus_M_contigs8212_2_1) or (H_canaliculatus_M_contigs1365_1_1) or (H_canaliculatus_M_contigs476_2_1) or (H_canaliculatus_M_contigs64978_1_1 and H_canaliculatus_M_contigs7814_1_1 and H_canaliculatus_M_contigs7814_2_1 and H_canaliculatus_M_contigs46421_1_1 and H_canaliculatus_M_contigs67190_1_1) or (H_canaliculatus_M_contigs21216_1_1) or (H_canaliculatus_M_contigs13991_1_1 and H_canaliculatus_M_contigs1365_1_1) or (H_canaliculatus_M_contigs4431_1_1 and H_canaliculatus_M_contigs476_2_1) or (H_canaliculatus_M_contigs42165_1_1) or (H_canaliculatus_M_contigs67190_1_1 and H_canaliculatus_M_contigs46421_1_1) or (H_canaliculatus_M_contigs8212_2_1 and H_canaliculatus_M_contigs21216_1_1) or (H_canaliculatus_M_contigs4431_1_1) or (H_canaliculatus_M_contigs7814_2_1) or (H_canaliculatus_M_contigs33072_1_1)

pyruvate fermentation to (R)-acetoin I
1. (S)-2-acetolactate pyruvate-lyase (carboxylating) (ACETOLACTSYN-RXN)
   H+ + 2 pyruvate → (S)-2-acetolactate + CO2  (cytosol)
   Genes: (H_canaliculatus_M_contigs28264_1_1) or (H_canaliculatus_M_contigs2_2_1) or (H_canaliculatus_M_contigs70886_1_1)
2. RXN-6081
   (S)-2-acetolactate + an oxidized electron carrier + H+ → diacetyl + CO2 + a reduced two electron carrier  (cytosol)

pyruvate fermentation to (R)-acetoin II
1. (S)-2-acetolactate pyruvate-lyase (carboxylating) (ACETOLACTSYN-RXN)
   H+ + 2 pyruvate → (S)-2-acetolactate + CO2  (cytosol)
   Genes: (H_canaliculatus_M_contigs28264_1_1) or (H_canaliculatus_M_contigs2_2_1) or (H_canaliculatus_M_contigs70886_1_1)

isopropanol biosynthesis (engineered)
1. Acetyl-CoA:acetyl-CoA C-acetyltransferase (ACETYL-COA-ACETYLTRANSFER-RXN)
   2 acetyl-CoA ⇌ acetoacetyl-CoA + CoA  (cytosol)
   Genes: (H_canaliculatus_M_contigs3756_2_1) or (H_canaliculatus_M_contigs28832_1_2) or (H_canaliculatus_M_contigs64978_1_1 and H_canaliculatus_M_contigs7814_1_1 and H_canaliculatus_M_contigs7814_2_1) or (H_canaliculatus_M_contigs8212_2_1) or (H_canaliculatus_M_contigs1365_1_1) or (H_canaliculatus_M_contigs476_2_1) or (H_canaliculatus_M_contigs64978_1_1 and H_canaliculatus_M_contigs7814_1_1 and H_canaliculatus_M_contigs7814_2_1 and H_canaliculatus_M_contigs46421_1_1 and H_canaliculatus_M_contigs67190_1_1) or (H_canaliculatus_M_contigs21216_1_1) or (H_canaliculatus_M_contigs13991_1_1 and H_canaliculatus_M_contigs1365_1_1) or (H_canaliculatus_M_contigs4431_1_1 and H_canaliculatus_M_contigs476_2_1) or (H_canaliculatus_M_contigs42165_1_1) or (H_canaliculatus_M_contigs67190_1_1 and H_canaliculatus_M_contigs46421_1_1) or (H_canaliculatus_M_contigs8212_2_1 and H_canaliculatus_M_contigs21216_1_1) or (H_canaliculatus_M_contigs4431_1_1) or (H_canaliculatus_M_contigs7814_2_1) or (H_canaliculatus_M_contigs33072_1_1)

glutaryl-CoA degradation
1. Acetyl-CoA:acetyl-CoA C-acetyltransferase (ACETYL-COA-ACETYLTRANSFER-RXN)
   2 acetyl-CoA ⇌ acetoacetyl-CoA + CoA  (cytosol)
   Genes: (H_canaliculatus_M_contigs3756_2_1) or (H_canaliculatus_M_contigs28832_1_2) or (H_canaliculatus_M_contigs64978_1_1 and H_canaliculatus_M_contigs7814_1_1 and H_canaliculatus_M_contigs7814_2_1) or (H_canaliculatus_M_contigs8212_2_1) or (H_canaliculatus_M_contigs1365_1_1) or (H_canaliculatus_M_contigs476_2_1) or (H_canaliculatus_M_contigs64978_1_1 and H_canaliculatus_M_contigs7814_1_1 and H_canaliculatus_M_contigs7814_2_1 and H_canaliculatus_M_contigs46421_1_1 and H_canaliculatus_M_contigs67190_1_1) or (H_canaliculatus_M_contigs21216_1_1) or (H_canaliculatus_M_contigs13991_1_1 and H_canaliculatus_M_contigs1365_1_1) or (H_canaliculatus_M_contigs4431_1_1 and H_canaliculatus_M_contigs476_2_1) or (H_canaliculatus_M_contigs42165_1_1) or (H_canaliculatus_M_contigs67190_1_1 and H_canaliculatus_M_contigs46421_1_1) or (H_canaliculatus_M_contigs8212_2_1 and H_canaliculatus_M_contigs21216_1_1) or (H_canaliculatus_M_contigs4431_1_1) or (H_canaliculatus_M_contigs7814_2_1) or (H_canaliculatus_M_contigs33072_1_1)
2. 3-hydroxyacyl-CoA dehydrogenase (RXN-11662)
   (S)-3-hydroxybutanoyl-CoA + NAD+ ⇌ acetoacetyl-CoA + NADH + H+  (cytosol)
   Genes: (H_canaliculatus_M_contigs21216_1_1) or (H_canaliculatus_M_contigs4431_1_1 and H_canaliculatus_M_contigs476_2_1) or (H_canaliculatus_M_contigs24556_1_1 and H_canaliculatus_M_contigs19717_2_1 and H_canaliculatus_M_contigs56499_1_1) or (H_canaliculatus_M_contigs40361_1_1 and H_canaliculatus_M_contigs37796_1_1 and H_canaliculatus_M_contigs59093_1_1 and H_canaliculatus_M_contigs61425_1_1 and H_canaliculatus_M_contigs11694_1_1) or (H_canaliculatus_M_contigs14304_1_1 and H_canaliculatus_M_contigs43181_1_1) or (H_canaliculatus_M_contigs187_2_1) or (H_canaliculatus_M_contigs24556_1_1 and H_canaliculatus_M_contigs19717_2_1) or (H_canaliculatus_M_contigs8212_2_1 and H_canaliculatus_M_contigs21216_1_1) or (H_canaliculatus_M_contigs476_2_1) or (H_canaliculatus_M_contigs59093_1_1) or (H_canaliculatus_M_contigs4431_1_1) or (H_canaliculatus_M_contigs56499_1_1) or (H_canaliculatus_M_contigs3664_1_1) or (H_canaliculatus_M_contigs24556_1_1) or (H_canaliculatus_M_contigs7814_2_1) or (H_canaliculatus_M_contigs72201_1_1) or (H_canaliculatus_M_contigs34229_1_1) or (H_canaliculatus_M_contigs40361_1_1 and H_canaliculatus_M_contigs37796_1_1 and H_canaliculatus_M_contigs61425_1_1) or (H_canaliculatus_M_contigs43181_1_1) or (H_canaliculatus_M_contigs11910_1_2) or (H_canaliculatus_M_contigs4661_1_2) or (H_canaliculatus_M_contigs40361_1_1 and H_canaliculatus_M_contigs37796_1_1) or (H_canaliculatus_M_contigs14304_1_1) or (H_canaliculatus_M_contigs11694_1_1) or (H_canaliculatus_M_contigs8212_2_1) or (H_canaliculatus_M_contigs7814_1_1)

methyl tert-butyl ether degradation
1. Acetyl-CoA:acetyl-CoA C-acetyltransferase (ACETYL-COA-ACETYLTRANSFER-RXN)
   2 acetyl-CoA ⇌ acetoacetyl-CoA + CoA  (cytosol)
   Genes: (H_canaliculatus_M_contigs3756_2_1) or (H_canaliculatus_M_contigs28832_1_2) or (H_canaliculatus_M_contigs64978_1_1 and H_canaliculatus_M_contigs7814_1_1 and H_canaliculatus_M_contigs7814_2_1) or (H_canaliculatus_M_contigs8212_2_1) or (H_canaliculatus_M_contigs1365_1_1) or (H_canaliculatus_M_contigs476_2_1) or (H_canaliculatus_M_contigs64978_1_1 and H_canaliculatus_M_contigs7814_1_1 and H_canaliculatus_M_contigs7814_2_1 and H_canaliculatus_M_contigs46421_1_1 and H_canaliculatus_M_contigs67190_1_1) or (H_canaliculatus_M_contigs21216_1_1) or (H_canaliculatus_M_contigs13991_1_1 and H_canaliculatus_M_contigs1365_1_1) or (H_canaliculatus_M_contigs4431_1_1 and H_canaliculatus_M_contigs476_2_1) or (H_canaliculatus_M_contigs42165_1_1) or (H_canaliculatus_M_contigs67190_1_1 and H_canaliculatus_M_contigs46421_1_1) or (H_canaliculatus_M_contigs8212_2_1 and H_canaliculatus_M_contigs21216_1_1) or (H_canaliculatus_M_contigs4431_1_1) or (H_canaliculatus_M_contigs7814_2_1) or (H_canaliculatus_M_contigs33072_1_1)
2. 3-hydroxyacyl-CoA dehydrogenase (RXN-11662)
   (S)-3-hydroxybutanoyl-CoA + NAD+ ⇌ acetoacetyl-CoA + NADH + H+  (cytosol)
   Genes: (H_canaliculatus_M_contigs21216_1_1) or (H_canaliculatus_M_contigs4431_1_1 and H_canaliculatus_M_contigs476_2_1) or (H_canaliculatus_M_contigs24556_1_1 and H_canaliculatus_M_contigs19717_2_1 and H_canaliculatus_M_contigs56499_1_1) or (H_canaliculatus_M_contigs40361_1_1 and H_canaliculatus_M_contigs37796_1_1 and H_canaliculatus_M_contigs59093_1_1 and H_canaliculatus_M_contigs61425_1_1 and H_canaliculatus_M_contigs11694_1_1) or (H_canaliculatus_M_contigs14304_1_1 and H_canaliculatus_M_contigs43181_1_1) or (H_canaliculatus_M_contigs187_2_1) or (H_canaliculatus_M_contigs24556_1_1 and H_canaliculatus_M_contigs19717_2_1) or (H_canaliculatus_M_contigs8212_2_1 and H_canaliculatus_M_contigs21216_1_1) or (H_canaliculatus_M_contigs476_2_1) or (H_canaliculatus_M_contigs59093_1_1) or (H_canaliculatus_M_contigs4431_1_1) or (H_canaliculatus_M_contigs56499_1_1) or (H_canaliculatus_M_contigs3664_1_1) or (H_canaliculatus_M_contigs24556_1_1) or (H_canaliculatus_M_contigs7814_2_1) or (H_canaliculatus_M_contigs72201_1_1) or (H_canaliculatus_M_contigs34229_1_1) or (H_canaliculatus_M_contigs40361_1_1 and H_canaliculatus_M_contigs37796_1_1 and H_canaliculatus_M_contigs61425_1_1) or (H_canaliculatus_M_contigs43181_1_1) or (H_canaliculatus_M_contigs11910_1_2) or (H_canaliculatus_M_contigs4661_1_2) or (H_canaliculatus_M_contigs40361_1_1 and H_canaliculatus_M_contigs37796_1_1) or (H_canaliculatus_M_contigs14304_1_1) or (H_canaliculatus_M_contigs11694_1_1) or (H_canaliculatus_M_contigs8212_2_1) or (H_canaliculatus_M_contigs7814_1_1)

pyruvate fermentation to butanol I
1. Acetyl-CoA:acetyl-CoA C-acetyltransferase (ACETYL-COA-ACETYLTRANSFER-RXN)
   2 acetyl-CoA ⇌ acetoacetyl-CoA + CoA  (cytosol)
   Genes: (H_canaliculatus_M_contigs3756_2_1) or (H_canaliculatus_M_contigs28832_1_2) or (H_canaliculatus_M_contigs64978_1_1 and H_canaliculatus_M_contigs7814_1_1 and H_canaliculatus_M_contigs7814_2_1) or (H_canaliculatus_M_contigs8212_2_1) or (H_canaliculatus_M_contigs1365_1_1) or (H_canaliculatus_M_contigs476_2_1) or (H_canaliculatus_M_contigs64978_1_1 and H_canaliculatus_M_contigs7814_1_1 and H_canaliculatus_M_contigs7814_2_1 and H_canaliculatus_M_contigs46421_1_1 and H_canaliculatus_M_contigs67190_1_1) or (H_canaliculatus_M_contigs21216_1_1) or (H_canaliculatus_M_contigs13991_1_1 and H_canaliculatus_M_contigs1365_1_1) or (H_canaliculatus_M_contigs4431_1_1 and H_canaliculatus_M_contigs476_2_1) or (H_canaliculatus_M_contigs42165_1_1) or (H_canaliculatus_M_contigs67190_1_1 and H_canaliculatus_M_contigs46421_1_1) or (H_canaliculatus_M_contigs8212_2_1 and H_canaliculatus_M_contigs21216_1_1) or (H_canaliculatus_M_contigs4431_1_1) or (H_canaliculatus_M_contigs7814_2_1) or (H_canaliculatus_M_contigs33072_1_1)
2. 3-hydroxyacyl-CoA dehydrogenase (RXN-11662)
   (S)-3-hydroxybutanoyl-CoA + NAD+ ⇌ acetoacetyl-CoA + NADH + H+  (cytosol)
   Genes: (H_canaliculatus_M_contigs21216_1_1) or (H_canaliculatus_M_contigs4431_1_1 and H_canaliculatus_M_contigs476_2_1) or (H_canaliculatus_M_contigs24556_1_1 and H_canaliculatus_M_contigs19717_2_1 and H_canaliculatus_M_contigs56499_1_1) or (H_canaliculatus_M_contigs40361_1_1 and H_canaliculatus_M_contigs37796_1_1 and H_canaliculatus_M_contigs59093_1_1 and H_canaliculatus_M_contigs61425_1_1 and H_canaliculatus_M_contigs11694_1_1) or (H_canaliculatus_M_contigs14304_1_1 and H_canaliculatus_M_contigs43181_1_1) or (H_canaliculatus_M_contigs187_2_1) or (H_canaliculatus_M_contigs24556_1_1 and H_canaliculatus_M_contigs19717_2_1) or (H_canaliculatus_M_contigs8212_2_1 and H_canaliculatus_M_contigs21216_1_1) or (H_canaliculatus_M_contigs476_2_1) or (H_canaliculatus_M_contigs59093_1_1) or (H_canaliculatus_M_contigs4431_1_1) or (H_canaliculatus_M_contigs56499_1_1) or (H_canaliculatus_M_contigs3664_1_1) or (H_canaliculatus_M_contigs24556_1_1) or (H_canaliculatus_M_contigs7814_2_1) or (H_canaliculatus_M_contigs72201_1_1) or (H_canaliculatus_M_contigs34229_1_1) or (H_canaliculatus_M_contigs40361_1_1 and H_canaliculatus_M_contigs37796_1_1 and H_canaliculatus_M_contigs61425_1_1) or (H_canaliculatus_M_contigs43181_1_1) or (H_canaliculatus_M_contigs11910_1_2) or (H_canaliculatus_M_contigs4661_1_2) or (H_canaliculatus_M_contigs40361_1_1 and H_canaliculatus_M_contigs37796_1_1) or (H_canaliculatus_M_contigs14304_1_1) or (H_canaliculatus_M_contigs11694_1_1) or (H_canaliculatus_M_contigs8212_2_1) or (H_canaliculatus_M_contigs7814_1_1)

pyruvate fermentation to butanoate
1. Acetyl-CoA:acetyl-CoA C-acetyltransferase (ACETYL-COA-ACETYLTRANSFER-RXN)
   2 acetyl-CoA ⇌ acetoacetyl-CoA + CoA  (cytosol)
   Genes: (H_canaliculatus_M_contigs3756_2_1) or (H_canaliculatus_M_contigs28832_1_2) or (H_canaliculatus_M_contigs64978_1_1 and H_canaliculatus_M_contigs7814_1_1 and H_canaliculatus_M_contigs7814_2_1) or (H_canaliculatus_M_contigs8212_2_1) or (H_canaliculatus_M_contigs1365_1_1) or (H_canaliculatus_M_contigs476_2_1) or (H_canaliculatus_M_contigs64978_1_1 and H_canaliculatus_M_contigs7814_1_1 and H_canaliculatus_M_contigs7814_2_1 and H_canaliculatus_M_contigs46421_1_1 and H_canaliculatus_M_contigs67190_1_1) or (H_canaliculatus_M_contigs21216_1_1) or (H_canaliculatus_M_contigs13991_1_1 and H_canaliculatus_M_contigs1365_1_1) or (H_canaliculatus_M_contigs4431_1_1 and H_canaliculatus_M_contigs476_2_1) or (H_canaliculatus_M_contigs42165_1_1) or (H_canaliculatus_M_contigs67190_1_1 and H_canaliculatus_M_contigs46421_1_1) or (H_canaliculatus_M_contigs8212_2_1 and H_canaliculatus_M_contigs21216_1_1) or (H_canaliculatus_M_contigs4431_1_1) or (H_canaliculatus_M_contigs7814_2_1) or (H_canaliculatus_M_contigs33072_1_1)
2. 3-hydroxyacyl-CoA dehydrogenase (RXN-11662)
   (S)-3-hydroxybutanoyl-CoA + NAD+ ⇌ acetoacetyl-CoA + NADH + H+  (cytosol)
   Genes: (H_canaliculatus_M_contigs21216_1_1) or (H_canaliculatus_M_contigs4431_1_1 and H_canaliculatus_M_contigs476_2_1) or (H_canaliculatus_M_contigs24556_1_1 and H_canaliculatus_M_contigs19717_2_1 and H_canaliculatus_M_contigs56499_1_1) or (H_canaliculatus_M_contigs40361_1_1 and H_canaliculatus_M_contigs37796_1_1 and H_canaliculatus_M_contigs59093_1_1 and H_canaliculatus_M_contigs61425_1_1 and H_canaliculatus_M_contigs11694_1_1) or (H_canaliculatus_M_contigs14304_1_1 and H_canaliculatus_M_contigs43181_1_1) or (H_canaliculatus_M_contigs187_2_1) or (H_canaliculatus_M_contigs24556_1_1 and H_canaliculatus_M_contigs19717_2_1) or (H_canaliculatus_M_contigs8212_2_1 and H_canaliculatus_M_contigs21216_1_1) or (H_canaliculatus_M_contigs476_2_1) or (H_canaliculatus_M_contigs59093_1_1) or (H_canaliculatus_M_contigs4431_1_1) or (H_canaliculatus_M_contigs56499_1_1) or (H_canaliculatus_M_contigs3664_1_1) or (H_canaliculatus_M_contigs24556_1_1) or (H_canaliculatus_M_contigs7814_2_1) or (H_canaliculatus_M_contigs72201_1_1) or (H_canaliculatus_M_contigs34229_1_1) or (H_canaliculatus_M_contigs40361_1_1 and H_canaliculatus_M_contigs37796_1_1 and H_canaliculatus_M_contigs61425_1_1) or (H_canaliculatus_M_contigs43181_1_1) or (H_canaliculatus_M_contigs11910_1_2) or (H_canaliculatus_M_contigs4661_1_2) or (H_canaliculatus_M_contigs40361_1_1 and H_canaliculatus_M_contigs37796_1_1) or (H_canaliculatus_M_contigs14304_1_1) or (H_canaliculatus_M_contigs11694_1_1) or (H_canaliculatus_M_contigs8212_2_1) or (H_canaliculatus_M_contigs7814_1_1)

polyhydroxybutanoate biosynthesis
1. Acetyl-CoA:acetyl-CoA C-acetyltransferase (ACETYL-COA-ACETYLTRANSFER-RXN)
   2 acetyl-CoA ⇌ acetoacetyl-CoA + CoA  (cytosol)
   Genes: (H_canaliculatus_M_contigs3756_2_1) or (H_canaliculatus_M_contigs28832_1_2) or (H_canaliculatus_M_contigs64978_1_1 and H_canaliculatus_M_contigs7814_1_1 and H_canaliculatus_M_contigs7814_2_1) or (H_canaliculatus_M_contigs8212_2_1) or (H_canaliculatus_M_contigs1365_1_1) or (H_canaliculatus_M_contigs476_2_1) or (H_canaliculatus_M_contigs64978_1_1 and H_canaliculatus_M_contigs7814_1_1 and H_canaliculatus_M_contigs7814_2_1 and H_canaliculatus_M_contigs46421_1_1 and H_canaliculatus_M_contigs67190_1_1) or (H_canaliculatus_M_contigs21216_1_1) or (H_canaliculatus_M_contigs13991_1_1 and H_canaliculatus_M_contigs1365_1_1) or (H_canaliculatus_M_contigs4431_1_1 and H_canaliculatus_M_contigs476_2_1) or (H_canaliculatus_M_contigs42165_1_1) or (H_canaliculatus_M_contigs67190_1_1 and H_canaliculatus_M_contigs46421_1_1) or (H_canaliculatus_M_contigs8212_2_1 and H_canaliculatus_M_contigs21216_1_1) or (H_canaliculatus_M_contigs4431_1_1) or (H_canaliculatus_M_contigs7814_2_1) or (H_canaliculatus_M_contigs33072_1_1)

(R)- and (S)-3-hydroxybutanoate biosynthesis (engineered)
1. Acetyl-CoA:acetyl-CoA C-acetyltransferase (ACETYL-COA-ACETYLTRANSFER-RXN)
   2 acetyl-CoA ⇌ acetoacetyl-CoA + CoA  (cytosol)
   Genes: (H_canaliculatus_M_contigs3756_2_1) or (H_canaliculatus_M_contigs28832_1_2) or (H_canaliculatus_M_contigs64978_1_1 and H_canaliculatus_M_contigs7814_1_1 and H_canaliculatus_M_contigs7814_2_1) or (H_canaliculatus_M_contigs8212_2_1) or (H_canaliculatus_M_contigs1365_1_1) or (H_canaliculatus_M_contigs476_2_1) or (H_canaliculatus_M_contigs64978_1_1 and H_canaliculatus_M_contigs7814_1_1 and H_canaliculatus_M_contigs7814_2_1 and H_canaliculatus_M_contigs46421_1_1 and H_canaliculatus_M_contigs67190_1_1) or (H_canaliculatus_M_contigs21216_1_1) or (H_canaliculatus_M_contigs13991_1_1 and H_canaliculatus_M_contigs1365_1_1) or (H_canaliculatus_M_contigs4431_1_1 and H_canaliculatus_M_contigs476_2_1) or (H_canaliculatus_M_contigs42165_1_1) or (H_canaliculatus_M_contigs67190_1_1 and H_canaliculatus_M_contigs46421_1_1) or (H_canaliculatus_M_contigs8212_2_1 and H_canaliculatus_M_contigs21216_1_1) or (H_canaliculatus_M_contigs4431_1_1) or (H_canaliculatus_M_contigs7814_2_1) or (H_canaliculatus_M_contigs33072_1_1)
2. 3-hydroxyacyl-CoA dehydrogenase (RXN-11662)
   (S)-3-hydroxybutanoyl-CoA + NAD+ ⇌ acetoacetyl-CoA + NADH + H+  (cytosol)
   Genes: (H_canaliculatus_M_contigs21216_1_1) or (H_canaliculatus_M_contigs4431_1_1 and H_canaliculatus_M_contigs476_2_1) or (H_canaliculatus_M_contigs24556_1_1 and H_canaliculatus_M_contigs19717_2_1 and H_canaliculatus_M_contigs56499_1_1) or (H_canaliculatus_M_contigs40361_1_1 and H_canaliculatus_M_contigs37796_1_1 and H_canaliculatus_M_contigs59093_1_1 and H_canaliculatus_M_contigs61425_1_1 and H_canaliculatus_M_contigs11694_1_1) or (H_canaliculatus_M_contigs14304_1_1 and H_canaliculatus_M_contigs43181_1_1) or (H_canaliculatus_M_contigs187_2_1) or (H_canaliculatus_M_contigs24556_1_1 and H_canaliculatus_M_contigs19717_2_1) or (H_canaliculatus_M_contigs8212_2_1 and H_canaliculatus_M_contigs21216_1_1) or (H_canaliculatus_M_contigs476_2_1) or (H_canaliculatus_M_contigs59093_1_1) or (H_canaliculatus_M_contigs4431_1_1) or (H_canaliculatus_M_contigs56499_1_1) or (H_canaliculatus_M_contigs3664_1_1) or (H_canaliculatus_M_contigs24556_1_1) or (H_canaliculatus_M_contigs7814_2_1) or (H_canaliculatus_M_contigs72201_1_1) or (H_canaliculatus_M_contigs34229_1_1) or (H_canaliculatus_M_contigs40361_1_1 and H_canaliculatus_M_contigs37796_1_1 and H_canaliculatus_M_contigs61425_1_1) or (H_canaliculatus_M_contigs43181_1_1) or (H_canaliculatus_M_contigs11910_1_2) or (H_canaliculatus_M_contigs4661_1_2) or (H_canaliculatus_M_contigs40361_1_1 and H_canaliculatus_M_contigs37796_1_1) or (H_canaliculatus_M_contigs14304_1_1) or (H_canaliculatus_M_contigs11694_1_1) or (H_canaliculatus_M_contigs8212_2_1) or (H_canaliculatus_M_contigs7814_1_1)

acetoacetate degradation (to acetyl CoA)
1. Acetyl-CoA:acetyl-CoA C-acetyltransferase (ACETYL-COA-ACETYLTRANSFER-RXN)
   2 acetyl-CoA ⇌ acetoacetyl-CoA + CoA  (cytosol)
   Genes: (H_canaliculatus_M_contigs3756_2_1) or (H_canaliculatus_M_contigs28832_1_2) or (H_canaliculatus_M_contigs64978_1_1 and H_canaliculatus_M_contigs7814_1_1 and H_canaliculatus_M_contigs7814_2_1) or (H_canaliculatus_M_contigs8212_2_1) or (H_canaliculatus_M_contigs1365_1_1) or (H_canaliculatus_M_contigs476_2_1) or (H_canaliculatus_M_contigs64978_1_1 and H_canaliculatus_M_contigs7814_1_1 and H_canaliculatus_M_contigs7814_2_1 and H_canaliculatus_M_contigs46421_1_1 and H_canaliculatus_M_contigs67190_1_1) or (H_canaliculatus_M_contigs21216_1_1) or (H_canaliculatus_M_contigs13991_1_1 and H_canaliculatus_M_contigs1365_1_1) or (H_canaliculatus_M_contigs4431_1_1 and H_canaliculatus_M_contigs476_2_1) or (H_canaliculatus_M_contigs42165_1_1) or (H_canaliculatus_M_contigs67190_1_1 and H_canaliculatus_M_contigs46421_1_1) or (H_canaliculatus_M_contigs8212_2_1 and H_canaliculatus_M_contigs21216_1_1) or (H_canaliculatus_M_contigs4431_1_1) or (H_canaliculatus_M_contigs7814_2_1) or (H_canaliculatus_M_contigs33072_1_1)

pyruvate fermentation to hexanol (engineered)
1. Acetyl-CoA:acetyl-CoA C-acetyltransferase (ACETYL-COA-ACETYLTRANSFER-RXN)
   2 acetyl-CoA ⇌ acetoacetyl-CoA + CoA  (cytosol)
   Genes: (H_canaliculatus_M_contigs3756_2_1) or (H_canaliculatus_M_contigs28832_1_2) or (H_canaliculatus_M_contigs64978_1_1 and H_canaliculatus_M_contigs7814_1_1 and H_canaliculatus_M_contigs7814_2_1) or (H_canaliculatus_M_contigs8212_2_1) or (H_canaliculatus_M_contigs1365_1_1) or (H_canaliculatus_M_contigs476_2_1) or (H_canaliculatus_M_contigs64978_1_1 and H_canaliculatus_M_contigs7814_1_1 and H_canaliculatus_M_contigs7814_2_1 and H_canaliculatus_M_contigs46421_1_1 and H_canaliculatus_M_contigs67190_1_1) or (H_canaliculatus_M_contigs21216_1_1) or (H_canaliculatus_M_contigs13991_1_1 and H_canaliculatus_M_contigs1365_1_1) or (H_canaliculatus_M_contigs4431_1_1 and H_canaliculatus_M_contigs476_2_1) or (H_canaliculatus_M_contigs42165_1_1) or (H_canaliculatus_M_contigs67190_1_1 and H_canaliculatus_M_contigs46421_1_1) or (H_canaliculatus_M_contigs8212_2_1 and H_canaliculatus_M_contigs21216_1_1) or (H_canaliculatus_M_contigs4431_1_1) or (H_canaliculatus_M_contigs7814_2_1) or (H_canaliculatus_M_contigs33072_1_1)
2. 3-hydroxyacyl-CoA dehydrogenase (RXN-11662)
   (S)-3-hydroxybutanoyl-CoA + NAD+ ⇌ acetoacetyl-CoA + NADH + H+  (cytosol)
   Genes: (H_canaliculatus_M_contigs21216_1_1) or (H_canaliculatus_M_contigs4431_1_1 and H_canaliculatus_M_contigs476_2_1) or (H_canaliculatus_M_contigs24556_1_1 and H_canaliculatus_M_contigs19717_2_1 and H_canaliculatus_M_contigs56499_1_1) or (H_canaliculatus_M_contigs40361_1_1 and H_canaliculatus_M_contigs37796_1_1 and H_canaliculatus_M_contigs59093_1_1 and H_canaliculatus_M_contigs61425_1_1 and H_canaliculatus_M_contigs11694_1_1) or (H_canaliculatus_M_contigs14304_1_1 and H_canaliculatus_M_contigs43181_1_1) or (H_canaliculatus_M_contigs187_2_1) or (H_canaliculatus_M_contigs24556_1_1 and H_canaliculatus_M_contigs19717_2_1) or (H_canaliculatus_M_contigs8212_2_1 and H_canaliculatus_M_contigs21216_1_1) or (H_canaliculatus_M_contigs476_2_1) or (H_canaliculatus_M_contigs59093_1_1) or (H_canaliculatus_M_contigs4431_1_1) or (H_canaliculatus_M_contigs56499_1_1) or (H_canaliculatus_M_contigs3664_1_1) or (H_canaliculatus_M_contigs24556_1_1) or (H_canaliculatus_M_contigs7814_2_1) or (H_canaliculatus_M_contigs72201_1_1) or (H_canaliculatus_M_contigs34229_1_1) or (H_canaliculatus_M_contigs40361_1_1 and H_canaliculatus_M_contigs37796_1_1 and H_canaliculatus_M_contigs61425_1_1) or (H_canaliculatus_M_contigs43181_1_1) or (H_canaliculatus_M_contigs11910_1_2) or (H_canaliculatus_M_contigs4661_1_2) or (H_canaliculatus_M_contigs40361_1_1 and H_canaliculatus_M_contigs37796_1_1) or (H_canaliculatus_M_contigs14304_1_1) or (H_canaliculatus_M_contigs11694_1_1) or (H_canaliculatus_M_contigs8212_2_1) or (H_canaliculatus_M_contigs7814_1_1)

2-methylpropene degradation
1. Acetyl-CoA:acetyl-CoA C-acetyltransferase (ACETYL-COA-ACETYLTRANSFER-RXN)
   2 acetyl-CoA ⇌ acetoacetyl-CoA + CoA  (cytosol)
   Genes: (H_canaliculatus_M_contigs3756_2_1) or (H_canaliculatus_M_contigs28832_1_2) or (H_canaliculatus_M_contigs64978_1_1 and H_canaliculatus_M_contigs7814_1_1 and H_canaliculatus_M_contigs7814_2_1) or (H_canaliculatus_M_contigs8212_2_1) or (H_canaliculatus_M_contigs1365_1_1) or (H_canaliculatus_M_contigs476_2_1) or (H_canaliculatus_M_contigs64978_1_1 and H_canaliculatus_M_contigs7814_1_1 and H_canaliculatus_M_contigs7814_2_1 and H_canaliculatus_M_contigs46421_1_1 and H_canaliculatus_M_contigs67190_1_1) or (H_canaliculatus_M_contigs21216_1_1) or (H_canaliculatus_M_contigs13991_1_1 and H_canaliculatus_M_contigs1365_1_1) or (H_canaliculatus_M_contigs4431_1_1 and H_canaliculatus_M_contigs476_2_1) or (H_canaliculatus_M_contigs42165_1_1) or (H_canaliculatus_M_contigs67190_1_1 and H_canaliculatus_M_contigs46421_1_1) or (H_canaliculatus_M_contigs8212_2_1 and H_canaliculatus_M_contigs21216_1_1) or (H_canaliculatus_M_contigs4431_1_1) or (H_canaliculatus_M_contigs7814_2_1) or (H_canaliculatus_M_contigs33072_1_1)
2. 3-hydroxyacyl-CoA dehydrogenase (RXN-11662)
   (S)-3-hydroxybutanoyl-CoA + NAD+ ⇌ acetoacetyl-CoA + NADH + H+  (cytosol)
   Genes: (H_canaliculatus_M_contigs21216_1_1) or (H_canaliculatus_M_contigs4431_1_1 and H_canaliculatus_M_contigs476_2_1) or (H_canaliculatus_M_contigs24556_1_1 and H_canaliculatus_M_contigs19717_2_1 and H_canaliculatus_M_contigs56499_1_1) or (H_canaliculatus_M_contigs40361_1_1 and H_canaliculatus_M_contigs37796_1_1 and H_canaliculatus_M_contigs59093_1_1 and H_canaliculatus_M_contigs61425_1_1 and H_canaliculatus_M_contigs11694_1_1) or (H_canaliculatus_M_contigs14304_1_1 and H_canaliculatus_M_contigs43181_1_1) or (H_canaliculatus_M_contigs187_2_1) or (H_canaliculatus_M_contigs24556_1_1 and H_canaliculatus_M_contigs19717_2_1) or (H_canaliculatus_M_contigs8212_2_1 and H_canaliculatus_M_contigs21216_1_1) or (H_canaliculatus_M_contigs476_2_1) or (H_canaliculatus_M_contigs59093_1_1) or (H_canaliculatus_M_contigs4431_1_1) or (H_canaliculatus_M_contigs56499_1_1) or (H_canaliculatus_M_contigs3664_1_1) or (H_canaliculatus_M_contigs24556_1_1) or (H_canaliculatus_M_contigs7814_2_1) or (H_canaliculatus_M_contigs72201_1_1) or (H_canaliculatus_M_contigs34229_1_1) or (H_canaliculatus_M_contigs40361_1_1 and H_canaliculatus_M_contigs37796_1_1 and H_canaliculatus_M_contigs61425_1_1) or (H_canaliculatus_M_contigs43181_1_1) or (H_canaliculatus_M_contigs11910_1_2) or (H_canaliculatus_M_contigs4661_1_2) or (H_canaliculatus_M_contigs40361_1_1 and H_canaliculatus_M_contigs37796_1_1) or (H_canaliculatus_M_contigs14304_1_1) or (H_canaliculatus_M_contigs11694_1_1) or (H_canaliculatus_M_contigs8212_2_1) or (H_canaliculatus_M_contigs7814_1_1)